Other glycan degradation - Cyprinodon variegatus (sheepshead minnow)
KEGG pathway cvg00511
Organism: Cyprinodon variegatus (sheepshead minnow) (Eukaryotes > Animals > Fishes > other Teleostei)
Genes are placed on KEGG's reference pathway by orthology. The organism may not use every step.
Class: Metabolism > Glycan biosynthesis and metabolism

Genes:
neu1 (107086143): sialidase-1 [K01186; EC 3.2.1.18]
man2c1 (107101740): alpha-mannosidase 2C1 [K01191; EC 3.2.1.24]
manba (107096802): beta-mannosidase [K01192; EC 3.2.1.25]
gba1 (107088417): glucosylceramidase isoform X1 [K01201; EC 3.2.1.45]
fuca2 (107091589): plasma alpha-L-fucosidase [K01206; EC 3.2.1.51]
fuca1 (107092606): tissue alpha-L-fucosidase [K01206; EC 3.2.1.51]
engase (107099349): cytosolic endo-beta-N-acetylglucosaminidase [K01227; EC 3.2.1.96]
aga (107091724): N(4)-(beta-N-acetylglucosaminyl)-L-asparaginase isoform X1 [K01444; EC 3.5.1.26]
glb1 (107091119): beta-galactosidase [K12309; EC 3.2.1.23]
man2b1 (107084261): lysosomal alpha-mannosidase [K12311; EC 3.2.1.24]
man2b2 (107095596): epididymis-specific alpha-mannosidase [K12312; EC 3.2.1.24]
neu4 (107081909): sialidase-4-like [K12357; EC 3.2.1.18]
neu3 (107093505): sialidase-3 [K12357; EC 3.2.1.18]
107095690: sialidase-2-like [K12357; EC 3.2.1.18]
107099157: sialidase-4-like [K12357; EC 3.2.1.18]
107101747: sialidase-3-like [K12357; EC 3.2.1.18]
107104775: sialidase-3-like [K12357; EC 3.2.1.18]
hexb (107100729): beta-hexosaminidase subunit beta isoform X1 [K12373; EC 3.2.1.52]
hexa (107101679): beta-hexosaminidase subunit alpha [K12373; EC 3.2.1.52]
hexd (107097950): hexosaminidase D [K14459; EC 3.2.1.52]
gba2 (107085229): non-lysosomal glucosylceramidase [K17108; EC 3.2.1.45]
